# Cell cycle organisation > DNA replication > preinitiation > origin recognition complex > component ORC2

Organism: Lolium perenne
Source: MapMan bin assignment (PLAZA 5.0)

Genes assigned to this bin (1):
- V3.Lp_chr4_0G24964

Identifier: 13.2.1.1.2
Parent bin: Cell cycle organisation > DNA replication > preinitiation > origin recognition complex
